Gluconeogenesis in Granulicella arctica

Class: Carbohydrate biosynthesis. Proteins placed by automatic annotation (unreviewed entries).

Member: phosphoenolpyruvate carboxykinase (GTP) (EC 4.1.1.32). Genes: pckG (HDF17_000021, A0A7Y9PD94)
  oxaloacetate + GTP = phosphoenolpyruvate + GDP + CO2 [RHEA:10388]
Member: glucose-6-phosphate isomerase (EC 5.3.1.9). Genes: pgi (HDF17_002432, A0A7Y9TLH1)
  alpha-D-glucose 6-phosphate = beta-D-fructose 6-phosphate [RHEA:11816]
Member: triose-phosphate isomerase (EC 5.3.1.1). Genes: tpiA (HDF17_003258, A0A7Y9TUJ8)
  D-glyceraldehyde 3-phosphate = dihydroxyacetone phosphate [RHEA:18585]
